Organism: Tateyamaria omphalii DOK1-4, genome GCF_001969365.1 (Alphaproteobacteria); 16 of 20 orthologous groups of one pathway present.

- PurF, Glutamine phosphoribosylpyrophosphate amidotransferase (COG0034; EC 2.4.2.14): BWR18_RS08560 (WP_076627585.1, 484 aa)
- PurD, Phosphoribosylamine-glycine ligase (COG0151; EC 6.3.4.13): BWR18_RS04825 (WP_076626952.1, 421 aa)
- PurN, Folate-dependent phosphoribosylglycinamide formyltransferase (COG0299; EC 2.1.2.2): BWR18_RS06605 (WP_076627244.1, 196 aa)
- PurL1, Phosphoribosylformylglycinamidine (FGAM) synthase, synthetase domain (COG0046; EC 6.3.5.3): BWR18_RS08460 (WP_076627566.1, 719 aa)
- PurL2, Phosphoribosylformylglycinamidine (FGAM) synthase, glutamine amidotransferase domain (COG0047; EC 6.3.5.3): BWR18_RS06670 (WP_076627252.1, 222 aa)
- PurS, Phosphoribosylformylglycinamidine (FGAM) synthase, PurS subunit (COG1828; EC 6.3.5.3): BWR18_RS06665 (WP_076630171.1, 76 aa)
- PurM, Phosphoribosylaminoimidazole (AIR) synthetase (COG0150; EC 6.3.3.1): BWR18_RS06600 (WP_076627243.1, 348 aa)
- PurK, Phosphoribosylaminoimidazole carboxylase (NCAIR synthetase) (COG0026; EC 6.3.4.18): BWR18_RS11505 (WP_076628370.1, 355 aa)
- PurE, Phosphoribosylcarboxyaminoimidazole (NCAIR) mutase (COG0041; EC 5.4.99.18): BWR18_RS11500 (WP_076628368.1, 164 aa)
- PurC, Phosphoribosylaminoimidazole-succinocarboxamide (SAICAR) synthase (COG0152; EC 6.3.2.6): BWR18_RS06660 (WP_076627251.1, 253 aa)
- PurB, Adenylosuccinate lyase (COG0015; EC 4.3.2.2): BWR18_RS02205 (WP_076626508.1, 435 aa), BWR18_RS03355 (WP_076626703.1, 440 aa)
- PurH, Phosphoribosylaminoimidazolecarboxamide formyltransferase (AICAR transformylase) (COG0138; EC 2.1.2.3): BWR18_RS18070 (WP_076629804.1, 527 aa)
- PurA, Adenylosuccinate synthase (COG0104; EC 6.3.4.4): BWR18_RS04715 (WP_076626932.1, 430 aa)
- GuaB, IMP dehydrogenase/GMP reductase (COG0516; EC 1.1.1.205): BWR18_RS07555 (WP_076627410.1, 482 aa)
- GuaA1, GMP synthase, glutamine amidotransferase domain (COG0518; EC 6.3.5.2): BWR18_RS04620 (WP_076626916.1, 229 aa), BWR18_RS07895 (WP_076627469.1, 524 aa)
- GuaA2, GMP synthase, PP-ATPase domain/subunit (COG0519; EC 6.3.5.2): BWR18_RS07895 (WP_076627469.1, 524 aa)
Not found in this genome: PurT (COG0027), PurU (COG0788), PurP (COG1759), PurO (COG3363)

Pathway or system: Purine biosynthesis.
